Pathway: Bacterial secretion system - Sphingorhabdus sp. YGSMI21
KEGG pathway sphy03070
Organism: Sphingorhabdus sp. YGSMI21 (Prokaryotes > Bacteria > Alphaproteobacteria > Sphingorhabdus)
Projected from a reference pathway through KEGG orthologs, so not all of it need apply to this organism.
Class: Environmental Information Processing > Membrane transport

Gram-negative bacteria secrete a wide range of proteins whose functions include biogenesis of organelles, such as pilli and flagella, nutrient acquisition, virulence, and efflux of drugs and other toxins. Six distinct secretion systems have been shown to mediate protein export through the inner and outer membranes of Gram-negative bacteria. These pathways are highly conserved throughout the Gram-negative bacterial species. In Gram-positive bacteria, secreted proteins are commonly translocated across the single membrane by the Sec pathway or the two-arginine (Tat) pathway.

Genes:
  CHN51_10240: hypothetical protein [K12340]
  gspD (CHN51_09875): type II secretion system protein GspD [K02453]
  CHN51_09870: hypothetical protein [K02452]
  gspF (CHN51_09885): type II secretion system protein GspF [K02455]
  gspG (CHN51_09890): type II secretion system protein GspG [K02456]
  gspH (CHN51_07860): type II secretion system protein GspH [K02457]
  gspI (CHN51_07865): type II secretion system protein GspI [K02458]
  gspJ (CHN51_17800): type II secretion system protein GspJ [K02459]
  CHN51_17795: hypothetical protein [K02460]
  CHN51_09895: hypothetical protein [K02461]
  CHN51_09900: hypothetical protein [K02462]
  gspE (CHN51_09880): type II secretion system protein GspE [K02454; EC 7.4.2.8]
  gspE (CHN51_10270): type II secretion system protein GspE [K02454; EC 7.4.2.8]
  secD (CHN51_18270): protein translocase subunit SecD [K03072]
  secF (CHN51_18265): protein translocase subunit SecF [K03074]
  secE (CHN51_03690): preprotein translocase subunit SecE [K03073]
  secG (CHN51_16690): preprotein translocase subunit SecG [K03075]
  CHN51_01090: preprotein translocase subunit SecY [K03076]
  yajC (CHN51_18275): preprotein translocase subunit YajC [K03210]
  CHN51_06280: membrane protein insertase YidC [K03217]
  CHN51_16585: preprotein translocase subunit SecA [K03070; EC 7.4.2.8]
  CHN51_15560: signal recognition particle-docking protein FtsY [K03110]
  CHN51_06245: protein-export chaperone SecB [K03071]
  CHN51_15540: signal recognition particle protein [K03106; EC 3.6.5.4]
  CHN51_11875: twin-arginine translocase TatA/TatE family subunit [K03116]
  tatB (CHN51_11880): twin-arginine translocase subunit TatB [K03117]
  tatC (CHN51_11885): twin-arginine translocase subunit TatC [K03118]

Compounds on the reference map, across all species:
ATP
